Clusters of the STRING functional association network
Organism: Cynara cardunculus var. scolymus

Mixed, incl. Arabinogalactan peptide, and Cell killing: Ccrd_026508, Ccrd_026349, Ccrd_016313, Ccrd_006169, Ccrd_006148, Ccrd_009513
Mixed, incl. RNA pseudouridylate synthase, and Alpha/beta knot methyltransferases: Ccrd_024441, Ccrd_008246, Ccrd_008247, Ccrd_008245, Ccrd_008244, Ccrd_008053, Ccrd_005713, Ccrd_005288, Ccrd_002964, Ccrd_000063, Ccrd_023664, Ccrd_020653, Ccrd_019829, Ccrd_017975, Ccrd_016683, Ccrd_012098, Ccrd_010319, Ccrd_008265, Ccrd_000765, Ccrd_014269, Ccrd_022865, Ccrd_018983, Ccrd_011872, Ccrd_010585
Arabinogalactan peptide, and SHI protein family: Ccrd_024333, Ccrd_020521, Ccrd_020523, Ccrd_007988, Ccrd_024086
Mixed, incl. Domain of unknown function DUF4220, and EDS1, EP domain: Ccrd_026644, Ccrd_024948, Ccrd_007245, Ccrd_004400, Ccrd_004168, Ccrd_000279, Ccrd_000083, Ccrd_022878, Ccrd_020748, Ccrd_018466, Ccrd_014013, Ccrd_013963, Ccrd_013961, Ccrd_013782, Ccrd_013745, Ccrd_013104, Ccrd_012402, Ccrd_011988, Ccrd_009421, Ccrd_008175, Ccrd_005175, Ccrd_023032, Ccrd_020692, Ccrd_020703, Ccrd_020837, Ccrd_019835, Ccrd_019418, Ccrd_016510, Ccrd_016300, Ccrd_014816, Ccrd_013956, Ccrd_021885, Ccrd_016025, Ccrd_014283, Ccrd_013959, Ccrd_011733
Mixed, incl. Domain of unknown function DUF4220, and EDS1, EP domain: Ccrd_026644, Ccrd_024948, Ccrd_007245, Ccrd_004168, Ccrd_000279, Ccrd_000083, Ccrd_022878, Ccrd_020748, Ccrd_014013, Ccrd_013963, Ccrd_013961, Ccrd_013782, Ccrd_013104, Ccrd_012402, Ccrd_011988, Ccrd_009421, Ccrd_005175, Ccrd_023032, Ccrd_020703, Ccrd_020837, Ccrd_019835, Ccrd_019418, Ccrd_016510, Ccrd_016300, Ccrd_014816, Ccrd_013956, Ccrd_021885, Ccrd_016025, Ccrd_014283, Ccrd_011733
Mixed, incl. Domain of unknown function DUF4220, and Protein of unknown function (DUF1645): Ccrd_026644, Ccrd_007245, Ccrd_004168, Ccrd_000279, Ccrd_000083, Ccrd_020748, Ccrd_014013, Ccrd_013963, Ccrd_013782, Ccrd_012402, Ccrd_011988, Ccrd_009421, Ccrd_005175, Ccrd_020703, Ccrd_020837, Ccrd_019835, Ccrd_019418, Ccrd_016510, Ccrd_016300, Ccrd_014816, Ccrd_013956, Ccrd_021885, Ccrd_016025, Ccrd_014283, Ccrd_011733
Mixed, incl. Protein of unknown function DUF594, and Shugoshin C terminus: Ccrd_026644, Ccrd_007245, Ccrd_004168, Ccrd_013963, Ccrd_013782, Ccrd_012402, Ccrd_011988, Ccrd_009421, Ccrd_020837, Ccrd_019835, Ccrd_014816, Ccrd_013956, Ccrd_014283, Ccrd_011733
Mixed, incl. At3g27210-like, and Protein of unknown function DUF594: Ccrd_004168, Ccrd_013782, Ccrd_012402, Ccrd_014816, Ccrd_014283
Mixed, incl. Alpha/beta knot methyltransferases, and RNA pseudouridylate synthase: Ccrd_024441, Ccrd_008247, Ccrd_008244, Ccrd_008053, Ccrd_005713, Ccrd_005288, Ccrd_002964, Ccrd_000063, Ccrd_020653, Ccrd_019829, Ccrd_017975, Ccrd_016683, Ccrd_012098, Ccrd_008265, Ccrd_014269, Ccrd_022865, Ccrd_018983, Ccrd_011872
Mixed, incl. Protein LITTLE ZIPPER, and Anaerobic respiration: Ccrd_026644, Ccrd_011988, Ccrd_009421, Ccrd_020837, Ccrd_019835
Mixed, incl. Protein of unknown function DUF594, and Protein of unknown function DUF1639: Ccrd_000279, Ccrd_005175, Ccrd_020703, Ccrd_016510, Ccrd_016300, Ccrd_021885, Ccrd_016025
Mixed, incl. Alpha/beta knot methyltransferases, and GTP-binding protein, ribosome biogenesis, YsxC: Ccrd_024441, Ccrd_008053, Ccrd_005713, Ccrd_005288, Ccrd_002964, Ccrd_000063, Ccrd_020653, Ccrd_017975, Ccrd_012098, Ccrd_008265, Ccrd_014269, Ccrd_022865, Ccrd_018983
EDS1, EP domain, and Protein of unknown function DUF594: Ccrd_024948, Ccrd_022878, Ccrd_013961, Ccrd_013104, Ccrd_023032
Mixed, incl. MRP-L47 superfamily, mitochondrial, and SpoU rRNA Methylase family: Ccrd_024441, Ccrd_005713, Ccrd_002964, Ccrd_017975, Ccrd_022865
Mixed, incl. Proteoglycan binding, and Domain of unknown function (DUF4535): Ccrd_026655, Ccrd_007830, Ccrd_006829, Ccrd_020923, Ccrd_019674, Ccrd_018639, Ccrd_016673, Ccrd_010936, Ccrd_019316, Ccrd_018567, Ccrd_017183
Mixed, incl. Proteoglycan binding, and BTB/POZ domain-containing protein POB1-like: Ccrd_026655, Ccrd_006829, Ccrd_018639, Ccrd_010936, Ccrd_019316
Mostly uncharacterized, incl. Zinc finger protein GIS/GIS2/ZFP8, and AtC3H46-like, RNA recognition motif: Ccrd_026194, Ccrd_025880, Ccrd_025039, Ccrd_026354, Ccrd_008405, Ccrd_007913, Ccrd_007621, Ccrd_007564, Ccrd_005239, Ccrd_005032, Ccrd_004070, Ccrd_003064, Ccrd_002756, Ccrd_002412, Ccrd_022497, Ccrd_021220, Ccrd_019337, Ccrd_018410, Ccrd_018164, Ccrd_018044, Ccrd_017811, Ccrd_017778, Ccrd_015256, Ccrd_014817, Ccrd_014776, Ccrd_013830, Ccrd_013230, Ccrd_012731, Ccrd_011812, Ccrd_026186, Ccrd_008345, Ccrd_008103, Ccrd_008098, Ccrd_007371, Ccrd_001818, Ccrd_002866, Ccrd_001573, Ccrd_021451, Ccrd_021849, Ccrd_018734, Ccrd_018387, Ccrd_018276, Ccrd_016872, Ccrd_014893, Ccrd_013656, Ccrd_013353, Ccrd_012848, Ccrd_011585, Ccrd_010147, Ccrd_025585, Ccrd_006556, Ccrd_006116, Ccrd_017748, Ccrd_012422
Mostly uncharacterized, incl. CRIB domain-containing protein RIC2/4, and Transmembrane protein At5g59350-like: Ccrd_026194, Ccrd_025880, Ccrd_025039, Ccrd_026354, Ccrd_008405, Ccrd_007913, Ccrd_005239, Ccrd_005032, Ccrd_004070, Ccrd_003064, Ccrd_002756, Ccrd_002412, Ccrd_021220, Ccrd_019337, Ccrd_018410, Ccrd_018044, Ccrd_017811, Ccrd_017778, Ccrd_015256, Ccrd_014817, Ccrd_014776, Ccrd_013830, Ccrd_012731, Ccrd_011812, Ccrd_008345, Ccrd_001573, Ccrd_021451, Ccrd_021849, Ccrd_018734, Ccrd_018387, Ccrd_016872, Ccrd_014893, Ccrd_013353, Ccrd_012848, Ccrd_011585, Ccrd_010147, Ccrd_025585, Ccrd_006556, Ccrd_006116, Ccrd_017748
Mostly uncharacterized, incl. CRIB domain-containing protein RIC2/4, and Transmembrane protein At5g59350-like: Ccrd_026194, Ccrd_025880, Ccrd_025039, Ccrd_026354, Ccrd_008405, Ccrd_005239, Ccrd_005032, Ccrd_004070, Ccrd_003064, Ccrd_002756, Ccrd_002412, Ccrd_021220, Ccrd_019337, Ccrd_018410, Ccrd_018044, Ccrd_017811, Ccrd_015256, Ccrd_014817, Ccrd_014776, Ccrd_013830, Ccrd_012731, Ccrd_011812, Ccrd_008345, Ccrd_021451, Ccrd_021849, Ccrd_018734, Ccrd_016872, Ccrd_014893, Ccrd_013353, Ccrd_012848, Ccrd_011585, Ccrd_025585, Ccrd_006556, Ccrd_006116, Ccrd_017748
Mostly uncharacterized, incl. DUF3741-associated sequence motif, and Shugoshin C terminus: Ccrd_026354, Ccrd_005239, Ccrd_004070, Ccrd_003064, Ccrd_002756, Ccrd_002412, Ccrd_021220, Ccrd_018044, Ccrd_017811, Ccrd_015256, Ccrd_014817, Ccrd_014776, Ccrd_013830, Ccrd_012731, Ccrd_008345, Ccrd_021849, Ccrd_018734, Ccrd_016872, Ccrd_011585, Ccrd_006556, Ccrd_006116, Ccrd_017748
Mostly uncharacterized, incl. DUF3741-associated sequence motif, and Shugoshin C terminus: Ccrd_026354, Ccrd_005239, Ccrd_004070, Ccrd_021220, Ccrd_018044, Ccrd_017811, Ccrd_015256, Ccrd_014817, Ccrd_014776, Ccrd_013830, Ccrd_008345, Ccrd_021849, Ccrd_018734, Ccrd_016872, Ccrd_006556, Ccrd_017748
Mixed, incl. DUF3741-associated sequence motif, and Shugoshin C terminus: Ccrd_018044, Ccrd_017811, Ccrd_014817, Ccrd_014776, Ccrd_013830, Ccrd_021849, Ccrd_018734, Ccrd_017748
Mixed, incl. Protein of unknown function, DUF573, and Protein of unknown function DUF761, plant: Ccrd_005239, Ccrd_004070, Ccrd_021220, Ccrd_015256, Ccrd_008345, Ccrd_006556
Mixed, incl. CRIB domain-containing protein RIC2/4, and Transmembrane protein At5g59350-like: Ccrd_026194, Ccrd_025880, Ccrd_025039, Ccrd_008405, Ccrd_005032, Ccrd_019337, Ccrd_018410, Ccrd_011812, Ccrd_021451, Ccrd_014893, Ccrd_013353, Ccrd_012848, Ccrd_025585
Mixed, incl. DREPP family, and CRIB domain-containing protein RIC2/4: Ccrd_026194, Ccrd_025039, Ccrd_008405, Ccrd_019337, Ccrd_018410, Ccrd_011812, Ccrd_013353, Ccrd_012848
Mixed, incl. Zinc finger protein GIS/GIS2/ZFP8, and AtC3H46-like, RNA recognition motif: Ccrd_007621, Ccrd_022497, Ccrd_018164, Ccrd_013230, Ccrd_026186, Ccrd_008103, Ccrd_008098, Ccrd_007371, Ccrd_001818, Ccrd_002866, Ccrd_013656, Ccrd_012422
Mixed, incl. AtC3H46-like, RNA recognition motif, and Microtubule bundle formation: Ccrd_007621, Ccrd_018164, Ccrd_026186, Ccrd_008098, Ccrd_007371, Ccrd_002866, Ccrd_013656
Mixed, incl. Negative regulation of ribosome biogenesis, and GTP-binding protein, ribosome biogenesis, YsxC: Ccrd_008053, Ccrd_000063, Ccrd_020653, Ccrd_012098, Ccrd_008265
Mostly uncharacterized, incl. Myb family transcription factor HRS1-like, and Temperature compensation of the circadian clock: Ccrd_007563, Ccrd_003589, Ccrd_023806, Ccrd_022366, Ccrd_019762, Ccrd_018851, Ccrd_017705, Ccrd_016636, Ccrd_016270, Ccrd_016133, Ccrd_009585, Ccrd_004691, Ccrd_023337, Ccrd_023554, Ccrd_015373, Ccrd_010614
Mixed, incl. Shugoshin, plant, and Kinesin-associated protein (KAP): Ccrd_022366, Ccrd_018851, Ccrd_016636, Ccrd_023337, Ccrd_015373
Mixed, incl. Regulation of monopolar cell growth, and Myb family transcription factor HRS1-like: Ccrd_007563, Ccrd_003589, Ccrd_019762, Ccrd_016133, Ccrd_010614
Mixed, incl. Negative regulation of hormone metabolic process, and Zinc finger, CW-type: Ccrd_004129, Ccrd_023256, Ccrd_020364, Ccrd_015902, Ccrd_016800
Mixed, incl. Polyphenol oxidase middle domain, and Rhodanese-like domain-containing protein STR4-like: Ccrd_025599, Ccrd_025143, Ccrd_024990, Ccrd_024421, Ccrd_008503, Ccrd_007016, Ccrd_006551, Ccrd_004750, Ccrd_003758, Ccrd_003560, Ccrd_001496, Ccrd_022092, Ccrd_019952, Ccrd_016579, Ccrd_013722, Ccrd_012193, Ccrd_010600, Ccrd_009698, Ccrd_009339, Ccrd_026615, Ccrd_019592, Ccrd_011039, Ccrd_020917, Ccrd_013773
Mixed, incl. Polyphenol oxidase middle domain, and SUZ domain: Ccrd_024421, Ccrd_008503, Ccrd_006551, Ccrd_004750, Ccrd_003560, Ccrd_001496, Ccrd_016579, Ccrd_013722, Ccrd_012193, Ccrd_009698, Ccrd_026615, Ccrd_019592, Ccrd_011039, Ccrd_013773
Mixed, incl. Polyphenol oxidase middle domain, and SUZ domain: Ccrd_004750, Ccrd_001496, Ccrd_016579, Ccrd_013722, Ccrd_009698, Ccrd_011039
Mixed, incl. Rhodanese-like domain-containing protein STR4-like, and AtC3H46-like, RNA recognition motif: Ccrd_025599, Ccrd_025143, Ccrd_003758, Ccrd_009339, Ccrd_020917
Mixed, incl. PGG domain, and Domain of unknown function (DUF4378): Ccrd_025743, Ccrd_025040, Ccrd_024780, Ccrd_024652, Ccrd_006956, Ccrd_006696, Ccrd_006268, Ccrd_005736, Ccrd_005556, Ccrd_005435, Ccrd_003332, Ccrd_003456, Ccrd_003271, Ccrd_003040, Ccrd_002485, Ccrd_001127, Ccrd_023655, Ccrd_023239, Ccrd_023164, Ccrd_022487, Ccrd_022038, Ccrd_021931, Ccrd_021924, Ccrd_021880, Ccrd_021854, Ccrd_021549, Ccrd_021330, Ccrd_020006, Ccrd_016085, Ccrd_013261, Ccrd_012884, Ccrd_012301, Ccrd_011856, Ccrd_011676, Ccrd_010767, Ccrd_010247, Ccrd_009501, Ccrd_009196, Ccrd_025847, Ccrd_025265, Ccrd_007503, Ccrd_007212, Ccrd_005468, Ccrd_021708, Ccrd_020938, Ccrd_017783, Ccrd_014310, Ccrd_013824, Ccrd_013639, Ccrd_004493, Ccrd_004368, Ccrd_003681, Ccrd_014969
Mixed, incl. PGG domain, and Domain of unknown function (DUF4378): Ccrd_025743, Ccrd_024780, Ccrd_006956, Ccrd_006696, Ccrd_006268, Ccrd_005556, Ccrd_005435, Ccrd_003332, Ccrd_003456, Ccrd_003271, Ccrd_003040, Ccrd_002485, Ccrd_001127, Ccrd_023655, Ccrd_023239, Ccrd_022487, Ccrd_022038, Ccrd_021931, Ccrd_021924, Ccrd_021880, Ccrd_021854, Ccrd_021549, Ccrd_021330, Ccrd_020006, Ccrd_016085, Ccrd_013261, Ccrd_012884, Ccrd_012301, Ccrd_011856, Ccrd_011676, Ccrd_010767, Ccrd_010247, Ccrd_009196, Ccrd_025265, Ccrd_007503, Ccrd_007212, Ccrd_021708, Ccrd_020938, Ccrd_017783, Ccrd_014310, Ccrd_013824, Ccrd_013639, Ccrd_004368, Ccrd_003681, Ccrd_014969
Mostly uncharacterized, incl. Protein BRANCHLESS TRICHOME-like, and Protein of unknown function DUF1635: Ccrd_006696, Ccrd_005556, Ccrd_005435, Ccrd_003332, Ccrd_003040, Ccrd_023655, Ccrd_023239, Ccrd_021880, Ccrd_021854, Ccrd_021549, Ccrd_016085, Ccrd_013261, Ccrd_012301, Ccrd_010247, Ccrd_025265, Ccrd_007212, Ccrd_014310, Ccrd_013824, Ccrd_013639, Ccrd_004368
Mostly uncharacterized, incl. Protein of unknown function DUF1635, and Domain of unknown function DUF569: Ccrd_006696, Ccrd_005435, Ccrd_003332, Ccrd_023655, Ccrd_023239, Ccrd_021880, Ccrd_021854, Ccrd_021549, Ccrd_016085, Ccrd_012301, Ccrd_007212, Ccrd_013824, Ccrd_013639, Ccrd_004368
